CTP biosynthesis via de novo pathway in Streptomyces melanosporofaciens

Class: Pyrimidine metabolism. Proteins placed by automatic annotation (unreviewed entries).

Sub-pathway: UDP from UMP (UMPK route)
Step 1 of 1: UMP kinase (EC 2.7.4.22). Genes: pyrH (SAMN04490356_5081, A0A1H4UFX8)
  UMP + ATP = UDP + ADP [RHEA:24400]

Sub-pathway: CTP from UDP
Step 2 of 2: CTP synthase (glutamine hydrolyzing) (EC 6.3.4.2). Genes: pyrG (SAMN04490356_1191, A0A1H4L837)
  UTP + L-glutamine + ATP + H2O = CTP + L-glutamate + ADP + phosphate + 2 H(+) [RHEA:26426]
  L-glutamine + H2O = L-glutamate + NH4(+) [RHEA:15889]
  UTP + NH4(+) + ATP = CTP + ADP + phosphate + 2 H(+) [RHEA:16597]
